Clusters of the STRING functional association network
Organism: Citrus x clementina

Mixed, incl. ABC1 atypical kinase-like domain, and Leucine Rich repeat: V4RP92_9ROSI, V4TPR0_9ROSI, V4U5W3_9ROSI, V4U7V0_9ROSI, V4ULP3_9ROSI, V4W182_9ROSI
Mixed, incl. Leucine Rich repeats (2 copies), and Regulation of mRNA stability by proteins that bind AU-rich elements: V4SAS4_9ROSI, V4SX90_9ROSI, V4T3J0_9ROSI, V4THC1_9ROSI, V4TQF3_9ROSI
Mixed, incl. Copper-dependent monooxygenases, DOMON domain, and Leucine Rich repeats (2 copies): V4SCI7_9ROSI, V4TH49_9ROSI, V4TWZ9_9ROSI, V4U0Y5_9ROSI, V4W9Q7_9ROSI
S-receptor-like serine/threonine-protein kinase, and Serine-threonine/tyrosine-protein kinase, catalytic domain: V4SSI4_9ROSI, V4TBZ8_9ROSI, V4TLU5_9ROSI, V4TP27_9ROSI, V4TP31_9ROSI, V4TU89_9ROSI
Mixed, incl. Longitudinal axis specification, and Zinc finger binding to DNA consensus sequence [AT]GATA[AG]: V4SGG0_9ROSI, V4TVL8_9ROSI, V4UIF3_9ROSI, V4UNL2_9ROSI, V4UXL2_9ROSI, V4VX15_9ROSI
Mixed, incl. Glycosyltransferase 61, and Pollen receptor-like kinase 1-6/SFR4-like: V4SLY0_9ROSI, V4T202_9ROSI, V4UEW6_9ROSI, V4UQ05_9ROSI, V4WGC8_9ROSI
Serine hydrolase FSH, and ProlycopenC2 and GRAM domain-containing protein At1g03370/At5g50170-like: V4SKZ5_9ROSI, V4TTF1_9ROSI, V4U5G1_9ROSI, V4U7E0_9ROSI, V4V5A2_9ROSI
Mixed, incl. Pollen exine formation, and Peptidogalycan biosysnthesis/recognition: V4RKS3_9ROSI, V4RMU1_9ROSI, V4S443_9ROSI, V4SCN9_9ROSI, V4SKN5_9ROSI, V4SP18_9ROSI, V4SQ27_9ROSI, V4SQT6_9ROSI, V4SW75_9ROSI, V4T2X2_9ROSI, V4T3K1_9ROSI, V4T3N2_9ROSI, V4T5B4_9ROSI, V4THF8_9ROSI, V4TS33_9ROSI, V4TWA7_9ROSI, V4TWJ2_9ROSI, V4TWX9_9ROSI, V4TWZ3_9ROSI, V4TYN3_9ROSI, V4TZ94_9ROSI, V4U314_9ROSI, V4U5U0_9ROSI, V4U7B4_9ROSI, V4U7Z7_9ROSI, V4UD43_9ROSI, V4UNL3_9ROSI, V4UQ17_9ROSI, V4UQ84_9ROSI, V4UWZ5_9ROSI, V4UZ66_9ROSI, V4VJQ0_9ROSI, V4VNS2_9ROSI, V4WH13_9ROSI
Mixed, incl. Pollen exine formation, and Anther wall tapetum development: V4RKS3_9ROSI, V4RMU1_9ROSI, V4SKN5_9ROSI, V4SP18_9ROSI, V4SQ27_9ROSI, V4SQT6_9ROSI, V4SW75_9ROSI, V4T2X2_9ROSI, V4T3K1_9ROSI, V4TS33_9ROSI, V4TWX9_9ROSI, V4TYN3_9ROSI, V4TZ94_9ROSI, V4U314_9ROSI, V4U5U0_9ROSI, V4U7B4_9ROSI, V4UNL3_9ROSI, V4UQ17_9ROSI, V4UWZ5_9ROSI, V4VJQ0_9ROSI, V4VNS2_9ROSI, V4WH13_9ROSI
Mixed, incl. Sporopollenin biosynthetic process, and Anther wall tapetum development: V4RKS3_9ROSI, V4RMU1_9ROSI, V4SKN5_9ROSI, V4SP18_9ROSI, V4SQ27_9ROSI, V4SQT6_9ROSI, V4T2X2_9ROSI, V4T3K1_9ROSI, V4TWX9_9ROSI, V4TZ94_9ROSI, V4U5U0_9ROSI, V4U7B4_9ROSI, V4UNL3_9ROSI, V4UWZ5_9ROSI, V4VJQ0_9ROSI, V4WH13_9ROSI
Mixed, incl. Sporopollenin biosynthetic process, and Anther wall tapetum development: V4RMU1_9ROSI, V4SQ27_9ROSI, V4SQT6_9ROSI, V4T2X2_9ROSI, V4T3K1_9ROSI, V4TWX9_9ROSI, V4TZ94_9ROSI, V4U5U0_9ROSI, V4U7B4_9ROSI, V4VJQ0_9ROSI, V4WH13_9ROSI
Anther wall tapetum development, and Sporopollenin biosynthetic process: V4T2X2_9ROSI, V4TWX9_9ROSI, V4TZ94_9ROSI, V4U5U0_9ROSI, V4WH13_9ROSI
Pollen exine formation: V4SW75_9ROSI, V4TS33_9ROSI, V4TYN3_9ROSI, V4U314_9ROSI, V4UQ17_9ROSI
Mixed, incl. Peptidogalycan biosysnthesis/recognition, and Probable inactive purple acid phosphatase 14/16/28/29: V4S443_9ROSI, V4SCN9_9ROSI, V4T3N2_9ROSI, V4T5B4_9ROSI, V4TWA7_9ROSI, V4TWJ2_9ROSI, V4TWZ3_9ROSI, V4U7Z7_9ROSI, V4UD43_9ROSI, V4UQ84_9ROSI, V4UZ66_9ROSI
Probable inactive purple acid phosphatase 14/16/28/29, and Oxidoreductase activity, acting on the CH-OH group of donors, oxygen as acceptor: V4TWA7_9ROSI, V4TWJ2_9ROSI, V4TWZ3_9ROSI, V4UD43_9ROSI, V4UQ84_9ROSI
LysM domain receptor kinase CERK1/LYK3-like, and Protein kinase domain: V4RV45_9ROSI, V4TDX4_9ROSI, V4U1D7_9ROSI, V4UT72_9ROSI, V4VRV4_9ROSI
Mixed, incl. Protein strawberry notch, and peptidyl-L-cysteine S-palmitoylation: V4RM12_9ROSI, V4RMP3_9ROSI, V4SEV8_9ROSI, V4SKT5_9ROSI, V4SL28_9ROSI, V4SZ61_9ROSI, V4T3H4_9ROSI, V4T4K4_9ROSI, V4T7B8_9ROSI, V4T7D4_9ROSI, V4T8E9_9ROSI, V4TCB7_9ROSI, V4TF70_9ROSI, V4TJT5_9ROSI, V4UL60_9ROSI, V4UNW8_9ROSI, V4VNM7_9ROSI, V4VZ56_9ROSI
Mixed, incl. STI1/HOP, DP domain, and peptidyl-L-cysteine S-palmitoylation: V4SZ61_9ROSI, V4T7D4_9ROSI, V4T8E9_9ROSI, V4TCB7_9ROSI, V4TJT5_9ROSI, V4UNW8_9ROSI
Protein strawberry notch, and Deactivation of the beta-catenin transactivating complex: V4RMP3_9ROSI, V4SEV8_9ROSI, V4SKT5_9ROSI, V4SL28_9ROSI, V4VZ56_9ROSI
Mixed, incl. CSC1/OSCA1-like, 7TM region, and pH reduction: V4RFT9_9ROSI, V4SFX4_9ROSI, V4SS17_9ROSI, V4SYA4_9ROSI, V4SZZ4_9ROSI, V4T644_9ROSI, V4TBD7_9ROSI, V4TFW7_9ROSI, V4U3F8_9ROSI, V4U4Y8_9ROSI, V4U5Z0_9ROSI, V4UET4_9ROSI, V4VL21_9ROSI
Mixed, incl. Galactolipase activity, and Petal development: V4SZZ4_9ROSI, V4TFW7_9ROSI, V4U4Y8_9ROSI, V4U5Z0_9ROSI, V4VL21_9ROSI
Mixed, incl. Protein C2-DOMAIN ABA-RELATED, and Phenylcoumaran benzylic ether reductase-like: V4RQ35_9ROSI, V4S836_9ROSI, V4SDH1_9ROSI, V4SHN5_9ROSI, V4SHN9_9ROSI, V4TLW0_9ROSI, V4TYP0_9ROSI, V4U3K1_9ROSI, V4U5U3_9ROSI, V4U8D5_9ROSI, V4UFH1_9ROSI, V4UKT4_9ROSI, V4UN61_9ROSI, V4V9D2_9ROSI, V4VH89_9ROSI
Mixed, incl. Protein C2-DOMAIN ABA-RELATED, and Cell division site: V4SDH1_9ROSI, V4TLW0_9ROSI, V4TYP0_9ROSI, V4U3K1_9ROSI, V4U5U3_9ROSI, V4U8D5_9ROSI, V4UFH1_9ROSI, V4UN61_9ROSI, V4V9D2_9ROSI, V4VH89_9ROSI
Mixed, incl. Cell division site, and Gibberellin regulated protein: V4TYP0_9ROSI, V4U5U3_9ROSI, V4U8D5_9ROSI, V4UFH1_9ROSI, V4UN61_9ROSI
Mixed, incl. Chloroplast accumulation movement, and Auxin export across the plasma membrane: V4SBN2_9ROSI, V4T3E4_9ROSI, V4U916_9ROSI, V4UH08_9ROSI, V4W3W8_9ROSI
Mixed, incl. Receptor-like kinase WAK-like, and Protein kinase domain: V4RKD6_9ROSI, V4RKM6_9ROSI, V4RYH3_9ROSI, V4S123_9ROSI, V4S2S2_9ROSI, V4S375_9ROSI, V4S587_9ROSI, V4S9Z0_9ROSI, V4SBA0_9ROSI, V4SC03_9ROSI, V4SCQ5_9ROSI, V4SCR3_9ROSI, V4SG04_9ROSI, V4SG25_9ROSI, V4SMX5_9ROSI, V4SMY3_9ROSI, V4SP46_9ROSI, V4T0D1_9ROSI, V4T0F8_9ROSI, V4T0G8_9ROSI, V4T401_9ROSI, V4T5A5_9ROSI, V4T5B1_9ROSI, V4T6S4_9ROSI, V4T6S5_9ROSI, V4T6X0_9ROSI, V4T761_9ROSI, V4T8G0_9ROSI, V4T8Z2_9ROSI, V4TAG9_9ROSI, V4TAI2_9ROSI, V4TAI7_9ROSI, V4TND9_9ROSI, V4TPB0_9ROSI, V4TPJ7_9ROSI, V4TPM4_9ROSI, V4TRJ8_9ROSI, V4TSH9_9ROSI, V4TW66_9ROSI, V4TZK8_9ROSI, V4U1K7_9ROSI, V4U6L9_9ROSI, V4UDV7_9ROSI, V4UF55_9ROSI, V4UGE7_9ROSI, V4UGS8_9ROSI, V4UJD3_9ROSI, V4US48_9ROSI, V4US61_9ROSI, V4V049_9ROSI, V4V3W2_9ROSI, V4V3W6_9ROSI, V4V3X4_9ROSI, V4V3X9_9ROSI, V4VH45_9ROSI, V4W647_9ROSI, V4WFF2_9ROSI, V4WG45_9ROSI
Mixed, incl. Receptor-like kinase WAK-like, and Defense response to Gram-negative bacterium: V4RKD6_9ROSI, V4RKM6_9ROSI, V4RYH3_9ROSI, V4S123_9ROSI, V4S2S2_9ROSI, V4S375_9ROSI, V4SCQ5_9ROSI, V4SCR3_9ROSI, V4SG04_9ROSI, V4SG25_9ROSI, V4SMX5_9ROSI, V4SMY3_9ROSI, V4SP46_9ROSI, V4T0D1_9ROSI, V4T0F8_9ROSI, V4T0G8_9ROSI, V4T401_9ROSI, V4T5A5_9ROSI, V4T6S4_9ROSI, V4T6S5_9ROSI, V4T6X0_9ROSI, V4T761_9ROSI, V4T8G0_9ROSI, V4T8Z2_9ROSI, V4TAI2_9ROSI, V4TAI7_9ROSI, V4TND9_9ROSI, V4TPB0_9ROSI, V4TPJ7_9ROSI, V4TPM4_9ROSI, V4TRJ8_9ROSI, V4TSH9_9ROSI, V4TW66_9ROSI, V4TZK8_9ROSI, V4U1K7_9ROSI, V4U6L9_9ROSI, V4UDV7_9ROSI, V4UF55_9ROSI, V4UGE7_9ROSI, V4UGS8_9ROSI, V4UJD3_9ROSI, V4V049_9ROSI, V4V3W2_9ROSI, V4V3W6_9ROSI, V4V3X4_9ROSI, V4V3X9_9ROSI, V4VH45_9ROSI, V4W647_9ROSI, V4WG45_9ROSI
Mixed, incl. Receptor-like kinase WAK-like, and Defense response to Gram-negative bacterium: V4RKD6_9ROSI, V4RKM6_9ROSI, V4S123_9ROSI, V4S375_9ROSI, V4SCR3_9ROSI, V4SG04_9ROSI, V4SG25_9ROSI, V4SMX5_9ROSI, V4SMY3_9ROSI, V4SP46_9ROSI, V4T0D1_9ROSI, V4T0F8_9ROSI, V4T0G8_9ROSI, V4T401_9ROSI, V4T5A5_9ROSI, V4T6S4_9ROSI, V4T6S5_9ROSI, V4T6X0_9ROSI, V4T761_9ROSI, V4T8G0_9ROSI, V4T8Z2_9ROSI, V4TAI2_9ROSI, V4TAI7_9ROSI, V4TND9_9ROSI, V4TPJ7_9ROSI, V4TPM4_9ROSI, V4TRJ8_9ROSI, V4TSH9_9ROSI, V4TW66_9ROSI, V4TZK8_9ROSI, V4U1K7_9ROSI, V4UF55_9ROSI, V4V049_9ROSI, V4V3W2_9ROSI, V4V3W6_9ROSI, V4V3X4_9ROSI, V4V3X9_9ROSI, V4VH45_9ROSI, V4W647_9ROSI, V4WG45_9ROSI
Mixed, incl. Receptor-like kinase WAK-like, and Defense response to Gram-negative bacterium: V4RKD6_9ROSI, V4RKM6_9ROSI, V4S123_9ROSI, V4S375_9ROSI, V4SCR3_9ROSI, V4SG04_9ROSI, V4SG25_9ROSI, V4SMX5_9ROSI, V4SMY3_9ROSI, V4SP46_9ROSI, V4T0D1_9ROSI, V4T0F8_9ROSI, V4T0G8_9ROSI, V4T401_9ROSI, V4T6S4_9ROSI, V4T6S5_9ROSI, V4T6X0_9ROSI, V4T761_9ROSI, V4T8G0_9ROSI, V4T8Z2_9ROSI, V4TAI7_9ROSI, V4TND9_9ROSI, V4TPJ7_9ROSI, V4TPM4_9ROSI, V4TRJ8_9ROSI, V4TSH9_9ROSI, V4TW66_9ROSI, V4U1K7_9ROSI, V4V049_9ROSI, V4V3W2_9ROSI, V4V3W6_9ROSI, V4V3X4_9ROSI, V4V3X9_9ROSI, V4VH45_9ROSI, V4WG45_9ROSI
Mixed, incl. Receptor-like kinase WAK-like, and Regulation of floral organ abscission: V4RKD6_9ROSI, V4RKM6_9ROSI, V4S123_9ROSI, V4S375_9ROSI, V4SCR3_9ROSI, V4SG04_9ROSI, V4SMX5_9ROSI, V4SMY3_9ROSI, V4T0D1_9ROSI, V4T401_9ROSI, V4T6S4_9ROSI, V4T6S5_9ROSI, V4T6X0_9ROSI, V4T761_9ROSI, V4T8Z2_9ROSI, V4TAI7_9ROSI, V4TND9_9ROSI, V4TPJ7_9ROSI, V4TPM4_9ROSI, V4TRJ8_9ROSI, V4U1K7_9ROSI, V4V3W2_9ROSI, V4WG45_9ROSI
Mixed, incl. Receptor-like kinase WAK-like, and Regulation of floral organ abscission: V4RKD6_9ROSI, V4RKM6_9ROSI, V4S123_9ROSI, V4S375_9ROSI, V4SG04_9ROSI, V4SMY3_9ROSI, V4T0D1_9ROSI, V4T401_9ROSI, V4T6S4_9ROSI, V4T6S5_9ROSI, V4T6X0_9ROSI, V4T761_9ROSI, V4T8Z2_9ROSI, V4TAI7_9ROSI, V4TPJ7_9ROSI, V4TRJ8_9ROSI, V4V3W2_9ROSI, V4WG45_9ROSI
Mixed, incl. Calcium-binding EGF-like domain, and Receptor-like kinase WAK-like: V4RKM6_9ROSI, V4SG04_9ROSI, V4T401_9ROSI, V4T6S4_9ROSI, V4T6S5_9ROSI, V4T761_9ROSI, V4T8Z2_9ROSI, V4TAI7_9ROSI, V4TPJ7_9ROSI, V4TRJ8_9ROSI, V4V3W2_9ROSI
Calcium-binding EGF-like domain, and Receptor-like kinase WAK-like: V4RKM6_9ROSI, V4SG04_9ROSI, V4T6S5_9ROSI, V4TPJ7_9ROSI, V4V3W2_9ROSI
Mixed, incl. Tyrosine-protein kinase, catalytic domain, and Regulation of floral organ abscission: V4SCR3_9ROSI, V4SMX5_9ROSI, V4TND9_9ROSI, V4TPM4_9ROSI, V4U1K7_9ROSI
Receptor-like kinase WAK-like, and Defense response to Gram-negative bacterium: V4SG25_9ROSI, V4SP46_9ROSI, V4T0F8_9ROSI, V4T0G8_9ROSI, V4T8G0_9ROSI, V4TSH9_9ROSI, V4TW66_9ROSI, V4V049_9ROSI, V4V3W6_9ROSI, V4V3X4_9ROSI, V4V3X9_9ROSI, V4VH45_9ROSI
Defense response to Gram-negative bacterium, and Receptor-like kinase WAK-like: V4SP46_9ROSI, V4TSH9_9ROSI, V4TW66_9ROSI, V4V049_9ROSI, V4VH45_9ROSI
Receptor-like kinase WAK-like, and Rust resistance kinase Lr10: V4T5A5_9ROSI, V4TAI2_9ROSI, V4TZK8_9ROSI, V4UF55_9ROSI, V4W647_9ROSI
Mixed, incl. Transmembrane protein TMEM64, and Leucine Rich repeats (2 copies): V4S2S2_9ROSI, V4SCQ5_9ROSI, V4UDV7_9ROSI, V4UGE7_9ROSI, V4UGS8_9ROSI, V4UJD3_9ROSI
Heat shock factor binding 1, and Heat shock factor: V4RG17_9ROSI, V4SBE0_9ROSI, V4TST4_9ROSI, V4TVF9_9ROSI, V4U4C8_9ROSI
Mixed, incl. Calcium-binding EGF-like domain, and Receptor-like kinase WAK-like: V4S587_9ROSI, V4S9Z0_9ROSI, V4SC03_9ROSI, V4T5B1_9ROSI, V4TAG9_9ROSI, V4WFF2_9ROSI
